EMBL GEMs Devriesea agamarum IMP2: Glycerophospholipid metabolism
Organism: Devriesea agamarum IMP2
92 reactions and 14 genes.
The model file names no subsystems; reactions are grouped by the subsystem or pathway that their identifiers have in BiGG, VMH, KEGG or MetaCyc, so a group may be only a fragment of its pathway.

- 2-Acyl-sn-glycero-3-phosphoethanolamine (n-C18:0) + ATP + Octadecanoate (n-C18:0) → AMP + Phosphatidylethanolamine (dioctadecanoyl, n-C18:0) + Diphosphate in the cytosol. 2-acyl-glycerophospho-ethanolamine acyltransferase (n-C18:0) (EC 2.3.1.40), encoded by WP_084252823.1.
- 2-Acyl-sn-glycero-3-phosphoethanolamine (n-C18:1) + ATP + Octadecenoate (n-C18:1) → AMP + Phosphatidylethanolamine (dioctadec-11-enoyl, n-C18:1) + Diphosphate in the cytosol. 2-acyl-glycerophospho-ethanolamine acyltransferase (n-C18:1), encoded by WP_084252823.1.
- 1,2-Diacyl-sn-glycerol (didodecanoyl, n-C12:0) + ATP → ADP + H+ + 1,2-didodecanoyl-sn-glycerol 3-phosphate in the cytosol. Diacylglycerol kinase (n-C12:0), encoded by WP_058234683.1.
- CTP + H+ + 1,2-didodecanoyl-sn-glycerol 3-phosphate → CDP-1,2-didodecanoylglycerol + Diphosphate in the cytosol. CDP-diacylglycerol synthetase (n-C12:0) (EC 2.7.7.41), no gene assigned.
- CDP-1,2-didodecanoylglycerol + Glycerol 3-phosphate → CMP + H+ + Phosphatidylglycerophosphate (didodecanoyl, n-C12:0) in the cytosol. Phosphatidylglycerol synthase (n-C12:0) (EC 2.7.8.5), no gene assigned.
- H2O + Phosphatidylglycerophosphate (didodecanoyl, n-C12:0) → Phosphatidylglycerol (didodecanoyl, n-C12:0) + Phosphate in the cytosol. Phosphatidylglycerol phosphate phosphatase (n-C14:0) (EC 3.1.3.27), no gene assigned.
- 1,2-Diacyl-sn-glycerol (ditetradecanoyl, n-C14:0) + ATP → ADP + H+ + 1,2-ditetradecanoyl-sn-glycerol 3-phosphate in the cytosol. Diacylglycerol kinase (n-C14:0), encoded by WP_058234683.1.
- CTP + H+ + 1,2-ditetradecanoyl-sn-glycerol 3-phosphate → CDP-1,2-ditetradecanoylglycerol + Diphosphate in the cytosol. CDP-diacylglycerol synthetase (n-C14:0) (EC 2.7.7.41), no gene assigned.
- CDP-1,2-ditetradecanoylglycerol + Glycerol 3-phosphate → CMP + H+ + Phosphatidylglycerophosphate (ditetradecanoyl, n-C14:0) in the cytosol. Phosphatidylglycerol synthase (n-C14:0), no gene assigned.
- H2O + Phosphatidylglycerophosphate (ditetradecanoyl, n-C14:0) → Phosphatidylglycerol (ditetradecanoyl, n-C14:0) + Phosphate in the cytosol. Phosphatidylglycerol phosphate phosphatase (n-C14:0), no gene assigned.
- 1,2-Diacyl-sn-glycerol (ditetradec-7-enoyl, n-C14:1) + ATP → ADP + H+ + 1,2-ditetradec-7-enoyl-sn-glycerol 3-phosphate in the cytosol. Diacylglycerol kinase (n-C14:1), encoded by WP_058234683.1.
- CTP + H+ + 1,2-ditetradec-7-enoyl-sn-glycerol 3-phosphate → CDP-1,2-ditetradec-7-enoylglycerol + Diphosphate in the cytosol. CDP-diacylglycerol synthetase (n-C14:1) (EC 2.7.7.41), no gene assigned.
- CDP-1,2-ditetradec-7-enoylglycerol + Glycerol 3-phosphate → CMP + H+ + Phosphatidylglycerophosphate (ditetradec-7-enoyl, n-C14:1) in the cytosol. Phosphatidylglycerol synthase (n-C14:1), no gene assigned.
- H2O + Phosphatidylglycerophosphate (ditetradec-7-enoyl, n-C14:1) → Phosphatidylglycerol (ditetradec-7-enoyl, n-C14:1) + Phosphate in the cytosol. Phosphatidylglycerol phosphate phosphatase (n-C14:1), no gene assigned.
- CDP-1,2-ditetradec-7-enoylglycerol + L-Serine → CMP + H+ + Phosphatidylserine (ditetradec-7-enoyl, n-C14:1) in the cytosol. Phosphatidylserine syntase (n-C14:1), no gene assigned.
- H+ + Phosphatidylserine (ditetradec-7-enoyl, n-C14:1) → CO2 + Phosphatidylethanolamine (ditetradec-7-enoyl, n-C14:1) in the cytosol. Phosphatidylserine decarboxylase (n-C14:1), no gene assigned.
- 1,2-Diacyl-sn-glycerol (dihexadecanoyl, n-C16:0) + ATP → ADP + H+ + 1,2-dihexadecanoyl-sn-glycerol 3-phosphate in the cytosol. Diacylglycerol kinase (n-C16:0) (EC 2.7.1.107), encoded by WP_058234683.1.
- CTP + H+ + 1,2-dihexadecanoyl-sn-glycerol 3-phosphate → CDP-1,2-dihexadecanoylglycerol + Diphosphate in the cytosol. CDP-diacylglycerol synthetase (n-C16:0) (EC 2.7.7.41), encoded by WP_084253030.1.
- CDP-1,2-dihexadecanoylglycerol + Myo-Inositol → CMP + H+ + Phosphatidyl 1D myo inositol in the cytosol. CDPPT160, encoded by WP_058233872.1.
- CDP-1,2-dihexadecanoylglycerol + Glycerol 3-phosphate → CMP + H+ + Phosphatidylglycerophosphate (dihexadecanoyl, n-C16:0) in the cytosol. Phosphatidylglycerol synthase (n-C16:0) (EC 2.7.8.5), encoded by WP_058235551.1.
- 1,2-Diacyl-sn-glycerol (dioctadecanoyl, n-C18:0) + ATP → ADP + H+ + 1,2-dioctadecanoyl-sn-glycerol 3-phosphate in the cytosol. Diacylglycerol kinase (n-C18:0), encoded by WP_058234683.1.
- CTP + H+ + 1,2-dioctadecanoyl-sn-glycerol 3-phosphate → CDP-1,2-dioctadecanoylglycerol + Diphosphate in the cytosol. CDP-diacylglycerol synthetase (n-C18:0) (EC 2.7.7.41), no gene assigned.
- CDP-1,2-dioctadecanoylglycerol + Glycerol 3-phosphate → CMP + H+ + Phosphatidylglycerophosphate (dioctadecanoyl, n-C18:0) in the cytosol. Phosphatidylglycerol synthase (n-C18:0) (EC 2.7.8.5), no gene assigned.
- H2O + Phosphatidylglycerophosphate (dioctadecanoyl, n-C18:0) → Phosphatidylglycerol (dioctadecanoyl, n-C18:0) + Phosphate in the cytosol. Phosphatidylglycerol phosphate phosphatase (n-C18:0) (EC 3.1.3.27), no gene assigned.
- 1,2-Diacyl-sn-glycerol (dioctadec-11-enoyl, n-C18:1) + ATP → ADP + H+ + 1,2-dioctadec-11-enoyl-sn-glycerol 3-phosphate in the cytosol. Diacylglycerol kinase (n-C18:1), encoded by WP_058234683.1.
- CTP + H+ + 1,2-dioctadec-11-enoyl-sn-glycerol 3-phosphate → CDP-1,2-dioctadec-11-enoylglycerol + Diphosphate in the cytosol. CDP-diacylglycerol synthetase (n-C18:1) (EC 2.7.7.41), no gene assigned.
- CDP-1,2-dioctadec-11-enoylglycerol + Glycerol 3-phosphate → CMP + H+ + Phosphatidylglycerophosphate (dioctadec-11-enoyl, n-C18:1) in the cytosol. Phosphatidylglycerol synthase (n-C18:1) (EC 2.7.8.5), no gene assigned.
- H2O + Phosphatidylglycerophosphate (dioctadec-11-enoyl, n-C18:1) → Phosphatidylglycerol (dioctadec-11-enoyl, n-C18:1) + Phosphate in the cytosol. Phosphatidylglycerol phosphate phosphatase (n-C18:1) (EC 3.1.3.27), no gene assigned.
- 2-dodecanoyl-sn-glycerol 3-phosphate + H2O → Dodecanoate (n-C12:0) + Glycerol 3-phosphate + 2 H+ in the cytosol. Lysophospholipase L2 (2-acylglycerophosphotidate, n-C12:0) (EC 3.1.1.5), no gene assigned.
- 2-Acyl-sn-glycero-3-phosphoethanolamine (n-C12:0) + ATP + Dodecanoate (n-C12:0) → AMP + Phosphatidylethanolamine (didodecanoyl, n-C12:0) + Diphosphate in the cytosol. 2-acyl-glycerophospho-ethanolamine acyltransferase (n-C12:0), encoded by WP_084252823.1.
- Dodecanoyl-ACP (n-C12:0ACP) + Glycerol 3-phosphate → 1-dodecanoyl-sn-glycerol 3-phosphate + Acyl carrier protein in the cytosol. Glycerol-3-phosphate acyltransferase (C12:0) (EC 2.3.1.15), no gene assigned.
- 1-dodecanoyl-sn-glycerol 3-phosphate + Dodecanoyl-ACP (n-C12:0ACP) → Acyl carrier protein + 1,2-didodecanoyl-sn-glycerol 3-phosphate in the cytosol. 1-tetradecanoyl-sn-glycerol 3-phosphate O-acyltransferase (n-C12:0) (EC 2.3.1.51), encoded by WP_058234226.1.
- Glycerol 3-phosphate + Myristoyl-ACP (n-C14:0ACP) → 1-tetradecanoyl-sn-glycerol 3-phosphate + Acyl carrier protein in the cytosol. Glycerol-3-phosphate acyltransferase (C14:0) (EC 2.3.1.15), no gene assigned.
- 1-tetradecanoyl-sn-glycerol 3-phosphate + Myristoyl-ACP (n-C14:0ACP) → Acyl carrier protein + 1,2-ditetradecanoyl-sn-glycerol 3-phosphate in the cytosol. 1-tetradecanoyl-sn-glycerol 3-phosphate O-acyltransferase (n-C14:0) (EC 2.3.1.51), encoded by WP_058234226.1.
- Glycerol 3-phosphate + Cis-tetradec-7-enoyl-[acyl-carrier protein] (n-C14:1) → 1-tetradec-7-enoyl-sn-glycerol 3-phosphate + Acyl carrier protein in the cytosol. Glycerol-3-phosphate acyltransferase (C14:1) (EC 2.3.1.15), no gene assigned.
- 1-tetradec-7-enoyl-sn-glycerol 3-phosphate + Cis-tetradec-7-enoyl-[acyl-carrier protein] (n-C14:1) → Acyl carrier protein + 1,2-ditetradec-7-enoyl-sn-glycerol 3-phosphate in the cytosol. 1-tetradec-7-enoyl-sn-glycerol 3-phosphate O-acyltransferase (n-C14:1) (EC 2.3.1.51), encoded by WP_058234226.1.
- Glycerol 3-phosphate + Palmitoyl-ACP (n-C16:0ACP) → 1-hexadecanoyl-sn-glycerol 3-phosphate + Acyl carrier protein in the cytosol. Glycerol-3-phosphate acyltransferase (C16:0) (EC 2.3.1.15), no gene assigned.
- 1-hexadecanoyl-sn-glycerol 3-phosphate + Palmitoyl-ACP (n-C16:0ACP) → Acyl carrier protein + 1,2-dihexadecanoyl-sn-glycerol 3-phosphate in the cytosol. 1-hexadecanoyl-sn-glycerol 3-phosphate O-acyltransferase (n-C16:0) (EC 2.3.1.51), encoded by WP_058234226.1 or WP_058235652.1 or WP_084252794.1.
- Glycerol 3-phosphate + Cis-hexadec-9-enoyl-[acyl-carrier protein] (n-C16:1) → 1-hexadec-9-enoyl-sn-glycerol 3-phosphate + Acyl carrier protein in the cytosol. Glycerol-3-phosphate acyltransferase (C16:1) (EC 2.3.1.15), no gene assigned.
- 1-hexadec-9-enoyl-sn-glycerol 3-phosphate + Cis-hexadec-9-enoyl-[acyl-carrier protein] (n-C16:1) → Acyl carrier protein + 1,2-dihexadec-9-enoyl-sn-glycerol 3-phosphate in the cytosol. 1-hexadec-7-enoyl-sn-glycerol 3-phosphate O-acyltransferase (n-C16:1) (EC 2.3.1.51), encoded by WP_058234226.1.
- Glycerol 3-phosphate + Octadecanoyl-ACP (n-C18:0ACP) → 1-octadecanoyl-sn-glycerol 3-phosphate + Acyl carrier protein in the cytosol. Glycerol-3-phosphate acyltransferase (C18:0) (EC 2.3.1.15), no gene assigned.
- 1-octadecanoyl-sn-glycerol 3-phosphate + Octadecanoyl-ACP (n-C18:0ACP) → Acyl carrier protein + 1,2-dioctadecanoyl-sn-glycerol 3-phosphate in the cytosol. 1-octadecanoyl-sn-glycerol 3-phosphate O-acyltransferase (n-C18:0) (EC 2.3.1.51), encoded by WP_058234226.1.
- Glycerol 3-phosphate + Cis-octadec-11-enoyl-[acyl-carrier protein] (n-C18:1) → 1-octadec-11-enoyl-sn-glycerol 3-phosphate + Acyl carrier protein in the cytosol. Glycerol-3-phosphate acyltransferase (C18:1) (EC 2.3.1.15), no gene assigned.
- 1-octadec-11-enoyl-sn-glycerol 3-phosphate + Cis-octadec-11-enoyl-[acyl-carrier protein] (n-C18:1) → Acyl carrier protein + 1,2-dioctadec-11-enoyl-sn-glycerol 3-phosphate in the cytosol. 1-octadec-7-enoyl-sn-glycerol 3-phosphate O-acyltransferase (n-C18:1) (EC 2.3.1.51), encoded by WP_058234226.1.
- Glycerol 3-phosphate + NAD+ ⇌ Dihydroxyacetone phosphate + H+ + NADH in the cytosol. Glycerol-3-phosphate dehydrogenase (NAD) (EC 1.1.1.94), encoded by WP_058234225.1 or WP_058235126.1.
- 2-tetradecanoyl-sn-glycerol 3-phosphate + H2O → Glycerol 3-phosphate + 2 H+ + Tetradecanoate (n-C14:0) in the cytosol. Lysophospholipase L2 (2-acylglycerophosphotidate, n-C14:0) (EC 3.1.1.5), no gene assigned.
- 2-Acyl-sn-glycero-3-phosphoethanolamine (n-C14:0) + ATP + Tetradecanoate (n-C14:0) → AMP + Phosphatidylethanolamine (ditetradecanoyl, n-C14:0) + Diphosphate in the cytosol. 2-acyl-glycerophospho-ethanolamine acyltransferase (n-C14:0), encoded by WP_084252823.1.
- 2-hexadec-9-enoyl-sn-glycerol 3-phosphate + H2O → Glycerol 3-phosphate + 2 H+ + Hexadecenoate (n-C16:1) in the cytosol. Lysophospholipase L2 (2-acylglycerophosphotidate, n-C16:1), no gene assigned.
- 2-Acyl-sn-glycero-3-phosphoethanolamine (n-C16:1) + ATP + Hexadecenoate (n-C16:1) → AMP + Phosphatidylethanolamine (dihexadec-9enoyl, n-C16:1) + Diphosphate in the cytosol. 2-acyl-glycerophospho-ethanolamine acyltransferase (n-C16:1), encoded by WP_084252823.1.
- 2-Acyl-sn-glycero-3-phosphoglycerol (n-C16:1) + ATP + Hexadecenoate (n-C16:1) → AMP + Phosphatidylglycerol (dihexadec-9-enoyl, n-C16:1) + Diphosphate in the cytosol. 2-acyl-glycerophospho-glycerol acyltransferase (n-C16:1), encoded by WP_084252823.1.
- 2-Acyl-sn-glycero-3-phosphoethanolamine (n-C14:1) + H2O → Sn-Glycero-3-phosphoethanolamine + H+ + Tetradecenoate (n-C14:1) in the cytosol. Lysophospholipase L2 (2-acylglycerophosphoethanolamine, n-C14:1), no gene assigned.
- Sn-Glycero-3-phosphoethanolamine + H2O → Ethanolamine + Glycerol 3-phosphate + H+ in the cytosol. Glycerophosphodiester phosphodiesterase (Glycerophosphoethanolamine) (EC 3.1.4.46), encoded by WP_058235248.1 or WP_084252673.1 or WP_084252740.1.
- 2-Acyl-sn-glycero-3-phosphoglycerol (n-C16:0) + H2O → Glycerophosphoglycerol + H+ + Hexadecanoate (n-C16:0) in the cytosol. Lysophospholipase L2 (2-acylglycerophosphoglycerol, n-C16:0), no gene assigned.
- Glycerophosphoglycerol + H2O → Glycerol + Glycerol 3-phosphate + H+ in the cytosol. Glycerophosphodiester phosphodiesterase (Glycerophosphoglycerol) (EC 3.1.4.46), encoded by WP_084252740.1.
- 2-Acyl-sn-glycero-3-phosphoethanolamine (n-C16:0) + ATP + Hexadecanoate (n-C16:0) → AMP + Phosphatidylethanolamine (dihexadecanoyl, n-C16:0) + Diphosphate in the cytosol. 2-acyl-glycerophospho-ethanolamine acyltransferase (n-C16:0) (EC 2.3.1.40), encoded by WP_084252823.1.
- 2-Acyl-sn-glycero-3-phosphoglycerol (n-C16:0) + ATP + Hexadecanoate (n-C16:0) → AMP + Phosphatidylglycerol (dihexadecanoyl, n-C16:0) + Diphosphate in the cytosol. 2-acyl-glycerophospho-glycerol acyltransferase (n-C16:0), encoded by WP_084252823.1.
- H2O + Phosphatidylglycerophosphate (dihexadecanoyl, n-C16:0) → Phosphatidylglycerol (dihexadecanoyl, n-C16:0) + Phosphate in the periplasm. Phosphatidylglycerol phosphate phosphatase (periplasm, n-C16:0) (EC 3.1.3.27), no gene assigned.
- 2 Phosphatidylglycerol (dihexadecanoyl, n-C16:0) ⇌ Cardiolipin (tetrahexadecanoyl, n-C16:0) + Glycerol in the periplasm. Cardiolipin synthase (periplasmic, n-C16:0), encoded by WP_058235861.1.
- Cardiolipin (tetrahexadecanoyl, n-C16:0) + H2O → H+ + 1,2-dihexadecanoyl-sn-glycerol 3-phosphate + Phosphatidylglycerol (dihexadecanoyl, n-C16:0) in the periplasm. Cardiolipin hydrolase (periplasm, n-C16:0), no gene assigned.
- H2O + 1,2-dihexadecanoyl-sn-glycerol 3-phosphate → 1,2-Diacyl-sn-glycerol (dihexadecanoyl, n-C16:0) + Phosphate in the periplasm. Phosphatidate phosphatase (periplasmic, n-C16:0) (EC 3.1.3.4), no gene assigned.
- H2O + Phosphatidylglycerol (dihexadecanoyl, n-C16:0) → 2-Acyl-sn-glycero-3-phosphoglycerol (n-C16:0) + H+ + Hexadecanoate (n-C16:0) in the periplasm. Phospholipase A1 (phosphatidylglycerol, n-C16:0) (periplasm), no gene assigned.
- 2 Phosphatidylglycerol (didodecanoyl, n-C12:0) ⇌ Cardiolipin (tetradodecanoyl, n-C12:0) + Glycerol in the periplasm. Cardiolipin synthase (periplasmic, n-C12:0), encoded by WP_058235861.1.
- Cardiolipin (tetradodecanoyl, n-C12:0) + H2O → H+ + 1,2-didodecanoyl-sn-glycerol 3-phosphate + Phosphatidylglycerol (didodecanoyl, n-C12:0) in the periplasm. Cardiolipin hydrolase (periplasm, n-C12:0), no gene assigned.
- H2O + 1,2-didodecanoyl-sn-glycerol 3-phosphate → 1,2-Diacyl-sn-glycerol (didodecanoyl, n-C12:0) + Phosphate in the periplasm. Phosphatidate phosphatase (periplasmic, n-C12:0), no gene assigned.
- H2O + 1,2-didodecanoyl-sn-glycerol 3-phosphate → 2-dodecanoyl-sn-glycerol 3-phosphate + Dodecanoate (n-C12:0) in the periplasm. Phospholipase A1 (phosphatidate, n-C12:0) (periplasm) (EC 3.1.1.32), no gene assigned.
- 2 Phosphatidylglycerol (ditetradecanoyl, n-C14:0) ⇌ Cardiolipin (tetratetradecanoyl, n-C14:0) + Glycerol in the periplasm. Cardiolipin synthase (periplasmic, n-C14:0), encoded by WP_058235861.1.
- Cardiolipin (tetratetradecanoyl, n-C14:0) + H2O → H+ + 1,2-ditetradecanoyl-sn-glycerol 3-phosphate + Phosphatidylglycerol (ditetradecanoyl, n-C14:0) in the periplasm. Cardiolipin hydrolase (periplasm, n-C14:0), no gene assigned.
- H2O + 1,2-ditetradecanoyl-sn-glycerol 3-phosphate → 1,2-Diacyl-sn-glycerol (ditetradecanoyl, n-C14:0) + Phosphate in the periplasm. Phosphatidate phosphatase (periplasmic, n-C14:0), no gene assigned.
- H2O + 1,2-ditetradecanoyl-sn-glycerol 3-phosphate → 2-tetradecanoyl-sn-glycerol 3-phosphate + Tetradecanoate (n-C14:0) in the periplasm. Phospholipase A1 (phosphatidate, n-C14:0) (periplasm) (EC 3.1.1.32), no gene assigned.
- 2 Phosphatidylglycerol (ditetradec-7-enoyl, n-C14:1) ⇌ Cardiolipin (tetratetradec-7-enoyl, n-C14:1) + Glycerol in the periplasm. Cardiolipin synthase (periplasmic, n-C14:1), encoded by WP_058235861.1.
- Cardiolipin (tetratetradec-7-enoyl, n-C14:1) + H2O → H+ + 1,2-ditetradec-7-enoyl-sn-glycerol 3-phosphate + Phosphatidylglycerol (ditetradec-7-enoyl, n-C14:1) in the periplasm. Cardiolipin hydrolase (periplasm, n-C14:1), no gene assigned.
- H2O + 1,2-ditetradec-7-enoyl-sn-glycerol 3-phosphate → 1,2-Diacyl-sn-glycerol (ditetradec-7-enoyl, n-C14:1) + Phosphate in the periplasm. Phosphatidate phosphatase (periplasmic, n-C14:1), no gene assigned.
- 2 Phosphatidylglycerol (dioctadecanoyl, n-C18:0) ⇌ Cardiolipin (tetraoctadecanoyl, n-C18:0) + Glycerol in the periplasm. Cardiolipin synthase (periplasmic, n-C18:0), encoded by WP_058235861.1.
- Cardiolipin (tetraoctadecanoyl, n-C18:0) + H2O → H+ + 1,2-dioctadecanoyl-sn-glycerol 3-phosphate + Phosphatidylglycerol (dioctadecanoyl, n-C18:0) in the periplasm. Cardiolipin hydrolase (periplasm, n-C18:0), no gene assigned.
- H2O + 1,2-dioctadecanoyl-sn-glycerol 3-phosphate → 1,2-Diacyl-sn-glycerol (dioctadecanoyl, n-C18:0) + Phosphate in the periplasm. Phosphatidate phosphatase (periplasmic, n-C18:0), no gene assigned.
- H2O + 1,2-dioctadecanoyl-sn-glycerol 3-phosphate → 1-octadecanoyl-sn-glycerol 3-phosphate + H+ + Octadecanoate (n-C18:0) in the periplasm. Phospholipase A2 (phosphatidate, n-C18:0) (periplasm) (EC 3.1.1.4), no gene assigned.
- 1-octadecanoyl-sn-glycerol 3-phosphate + H2O → Glycerol 3-phosphate + H+ + Octadecanoate (n-C18:0) in the periplasm. Lysophospholipase L1 (2-acylglycerophosphotidate, n-C18:0) (periplasm) (EC 3.1.1.5), no gene assigned.
- 2 Phosphatidylglycerol (dioctadec-11-enoyl, n-C18:1) ⇌ Cardiolipin (tetraoctadec-11-enoyl, n-C18:1) + Glycerol in the periplasm. Cardiolipin synthase (periplasmic, n-C18:1), encoded by WP_058235861.1.
- Cardiolipin (tetraoctadec-11-enoyl, n-C18:1) + H2O → H+ + 1,2-dioctadec-11-enoyl-sn-glycerol 3-phosphate + Phosphatidylglycerol (dioctadec-11-enoyl, n-C18:1) in the periplasm. Cardiolipin hydrolase (periplasm, n-C18:1), no gene assigned.
- H2O + 1,2-dioctadec-11-enoyl-sn-glycerol 3-phosphate → 1,2-Diacyl-sn-glycerol (dioctadec-11-enoyl, n-C18:1) + Phosphate in the periplasm. Phosphatidate phosphatase (periplasmic, n-C18:1), no gene assigned.
- H2O + 1,2-dioctadec-11-enoyl-sn-glycerol 3-phosphate → 1-octadec-11-enoyl-sn-glycerol 3-phosphate + H+ + Octadecenoate (n-C18:1) in the periplasm. Phospholipase A2 (phosphatidate, n-C18:1) (periplasm), no gene assigned.
- 1-octadec-11-enoyl-sn-glycerol 3-phosphate + H2O → Glycerol 3-phosphate + H+ + Octadecenoate (n-C18:1) in the periplasm. Lysophospholipase L1 (2-acylglycerophosphotidate, n-C18:1) (periplasm), no gene assigned.
- H2O + 1,2-dihexadec-9-enoyl-sn-glycerol 3-phosphate → 2-hexadec-9-enoyl-sn-glycerol 3-phosphate + Hexadecenoate (n-C16:1) in the periplasm. Phospholipase A1 (phosphatidate, n-C16:1) (periplasm), no gene assigned.
- H2O + Phosphatidylethanolamine (didodecanoyl, n-C12:0) → 2-Acyl-sn-glycero-3-phosphoethanolamine (n-C12:0) + Dodecanoate (n-C12:0) + H+ in the periplasm. Phospholipase A1 (phosphatidylethanolamine, n-C12:0) (periplasm), no gene assigned.
- H2O + Phosphatidylethanolamine (ditetradecanoyl, n-C14:0) → 2-Acyl-sn-glycero-3-phosphoethanolamine (n-C14:0) + H+ + Tetradecanoate (n-C14:0) in the periplasm. Phospholipase A1 (phosphatidylethanolamine, n-C14:0) (periplasm), no gene assigned.
- H2O + Phosphatidylethanolamine (ditetradec-7-enoyl, n-C14:1) → 2-Acyl-sn-glycero-3-phosphoethanolamine (n-C14:1) + H+ + Tetradecenoate (n-C14:1) in the periplasm. Phospholipase A1 (phosphatidylethanolamine, n-C14:1) (periplasm), no gene assigned.
- H2O + Phosphatidylethanolamine (dihexadecanoyl, n-C16:0) → 2-Acyl-sn-glycero-3-phosphoethanolamine (n-C16:0) + H+ + Hexadecanoate (n-C16:0) in the periplasm. Phospholipase A1 (phosphatidylethanolamine, n-C16:0) (periplasm) (EC 3.1.1.32), no gene assigned.
- H2O + Phosphatidylethanolamine (dihexadec-9enoyl, n-C16:1) → 2-Acyl-sn-glycero-3-phosphoethanolamine (n-C16:1) + H+ + Hexadecenoate (n-C16:1) in the periplasm. Phospholipase A1 (phosphatidylethanolamine, n-C16:1) (periplasm), no gene assigned.
- H2O + Phosphatidylethanolamine (dioctadecanoyl, n-C18:0) → 2-Acyl-sn-glycero-3-phosphoethanolamine (n-C18:0) + H+ + Octadecanoate (n-C18:0) in the periplasm. Phospholipase A1 (phosphatidylethanolamine, n-C18:0) (periplasm) (EC 3.1.1.32), no gene assigned.
- H2O + Phosphatidylethanolamine (dioctadec-11-enoyl, n-C18:1) → 2-Acyl-sn-glycero-3-phosphoethanolamine (n-C18:1) + H+ + Octadecenoate (n-C18:1) in the periplasm. Phospholipase A1 (phosphatidylethanolamine, n-C18:1) (periplasm), no gene assigned.
- H2O + Phosphatidylglycerol (dihexadec-9-enoyl, n-C16:1) → 2-Acyl-sn-glycero-3-phosphoglycerol (n-C16:1) + H+ + Hexadecenoate (n-C16:1) in the periplasm. Phospholipase A1 (phosphatidylglycerol, n-C16:1) (periplasm), no gene assigned.
- 5 H+ + 3 NADH + Sulfite → 3 H2O + Hydrogen sulfide + 3 NAD+ in the cytosol. Sulfite reductase, no gene assigned.

Genes: WP_084252823.1, WP_058234226.1, WP_058235652.1, WP_084252794.1, WP_058233872.1, WP_058235861.1, WP_058234683.1, WP_084253030.1, WP_058234225.1, WP_058235126.1, WP_058235248.1, WP_084252673.1, WP_084252740.1, WP_058235551.1